Fanconi anemia pathway - Diabrotica virgifera virgifera (western corn rootworm)
KEGG pathway dvv03460
Organism: Diabrotica virgifera virgifera (western corn rootworm) (Eukaryotes > Animals > Insects > Coleoptera)
Derived from the reference map by orthology, which does not show that the pathway is active here.
Class: Genetic Information Processing > Replication and repair

The Fanconi anemia pathway is required for the efficient repair of damaged DNA, especially interstrand cross-links (ICLs). DNA ICL is directly recognized by FANCM and associated proteins, that recruit the FA core complex. The FA core complex monoubiquitinates FANCD2 and FANCI. The monoubiquitinated FANCD2/FANCI becomes an active form and interacts with a series of DNA repair proteins and facilitates downstream repair pathways. Fanconi anemia is caused by mutations in one of at least 13 FA genes and is characterized by congenital growth abnormalities, bone marrow failure and cancer predisposition.

Interactions and regulation (reference wiring, genes placed by orthology):
* 114324667 [ATR] phosphorylates Fancm and FANCI.
* Fancm binds 114342864 [APITD1]/114334598 [STRA13].
* The complex of Usp1 + 114334842 [WDR48] inhibits Fancl.
* The complex of Fancm + Fancl + 126887049 [UBE2T] + 114342864 [APITD1]/114334598 [STRA13] + 114342626 [HES1] ubiquitinates FANCI and 126886997 [FANCD2].
* 126886997 [FANCD2] activates 114337623 [FAN1].
* 114337623 [FAN1] activates the complex of Mlh1 + Pms2.
* The complex of Blm + 114339834 [RMI1] + 114329427 [TOP3]/114340598 [TOP3] binds Fancm and RpA-70/RPA2/126878711 [RPA3].

Genes:
* 114324667: serine/threonine-protein kinase ATR [K06640; EC 2.7.11.1]
* Fancm (114349470): Fanconi anemia group M protein homolog isoform X1 [K10896]
* 114342864: centromere protein S-like isoform X1 [K11511]
* 114334598: centromere protein X-like [K15360]
* 114342626: transcription factor HES-4-A-like [K06054]
* Fancl (114329613): E3 ubiquitin-protein ligase FANCL isoform X1 [K10606; EC 2.3.2.27]
* 114334842: WD repeat-containing protein 48 homolog [K15361]
* Usp1 (126884828): ubiquitin carboxyl-terminal hydrolase 1 [K11832; EC 3.4.19.12]
* 126887049: ubiquitin-conjugating enzyme E2 T-like [K13960; EC 2.3.2.23]
* FANCI (114328229): Fanconi anemia group I protein homolog [K10895]
* 126886997: Fanconi anemia group D2 protein isoform X1 [K10891]
* 126879446: DNA repair protein XRCC3 isoform X1 [K10870]
* spn-A (114328929): DNA repair protein RAD51 homolog 1 [K04482]
* 114337623: fanconi-associated nuclease 1 homolog isoform X1 [K15363; EC 3.1.21.-, 3.1.4.1]
* Mlh1 (114326021): DNA mismatch repair protein Mlh1 [K08734]
* Pms2 (126886924): mismatch repair endonuclease PMS2 isoform X1 [K10858]
* 114339635: DNA repair protein REV1 isoform X1 [K03515; EC 2.7.7.-]
* 126882094: DNA repair protein REV1-like isoform X1 [K03515; EC 2.7.7.-]
* DNApol-zeta (114336470): DNA polymerase zeta catalytic subunit isoform X1 [K02350; EC 2.7.7.7]
* DNApol-eta (114344460): DNA polymerase eta isoform X1 [K03509; EC 2.7.7.7]
* PolI (114327792): DNA polymerase iota [K03510; EC 2.7.7.7]
* 114339834: recQ-mediated genome instability protein 1 [K10990]
* 114329427: DNA topoisomerase 3-alpha [K03165; EC 5.6.2.1]
* 114340598: DNA topoisomerase 3-beta-1 [K03165; EC 5.6.2.1]
* Blm (114330375): recQ-like DNA helicase blm-1 [K10901; EC 5.6.2.4]
* RpA-70 (126881196): replication protein A 70 kDa DNA-binding subunit [K07466]
* RPA2 (114346500): replication protein A 32 kDa subunit [K10739]
* 126878711: uncharacterized protein LOC126878711 [K10740]
* mus81 (114327159): crossover junction endonuclease MUS81 [K08991; EC 3.1.22.-]
* mei-9 (114326988): DNA repair endonuclease XPF [K10848; EC 3.1.-.-]
* Ercc1 (126886727): DNA excision repair protein ERCC-1 [K10849]
* 126878431: structure-specific endonuclease subunit slx1 [K15078; EC 3.6.1.-]
